# Cellular respiration > oxidative phosphorylation > cytochrome c > CCM cytochrome c maturation system (system I)

Organism: Zostera marina
Source: MapMan bin assignment (PLAZA 5.0)

Cellular respiration > oxidative phosphorylation > cytochrome c > CCM cytochrome c maturation system (system I) > CcmABC complex (3):
Zosma372g00040 Zosma01g39710 Zosma52g00340

Cellular respiration > oxidative phosphorylation > cytochrome c > CCM cytochrome c maturation system (system I) > heme chaperone (CcmE) (1):
- Zosma03g29070

Cellular respiration > oxidative phosphorylation > cytochrome c > CCM cytochrome c maturation system (system I) > apocytochrome-heme assembly complex (3):
Zosma52g00220, Zosma05g03990, Zosma360g00190

Identifier: 2.4.4.2
Parent bin: Cellular respiration > oxidative phosphorylation > cytochrome c
Child terms with annotated genes: Cellular respiration > oxidative phosphorylation > cytochrome c > CCM cytochrome c maturation system (system I) > CcmABC complex (3); Cellular respiration > oxidative phosphorylation > cytochrome c > CCM cytochrome c maturation system (system I) > heme chaperone (CcmE) (1); Cellular respiration > oxidative phosphorylation > cytochrome c > CCM cytochrome c maturation system (system I) > apocytochrome-heme assembly complex (3)
